Organism: Secale cereale
Source: MapMan bin assignment (PLAZA 5.0)

Genes assigned to this bin (1):
- GWHGASIY043549

MapMan bin: Photosynthesis > photophosphorylation > photosystem I > assembly and maintenance > assembly factor (YCF3)
Identifier: 1.1.4.3.3
Parent bin: Photosynthesis > photophosphorylation > photosystem I > assembly and maintenance
